L-proline biosynthesis in Pelotomaculum schinkii

Class: Amino-acid biosynthesis. Proteins placed by automatic annotation (unreviewed entries).

Sub-pathway: L-glutamate 5-semialdehyde from L-glutamate
Step 1 of 2: glutamate 5-kinase (EC 2.7.2.11). Genes: proB (Psch_00851, A0A4Y7RE91)
  L-glutamate + ATP = L-glutamyl 5-phosphate + ADP [RHEA:14877]
Step 2 of 2: glutamate-5-semialdehyde dehydrogenase (EC 1.2.1.41). Genes: proA (Psch_03160, A0A4Y7RAV1)
  L-glutamate 5-semialdehyde + phosphate + NADP(+) = L-glutamyl 5-phosphate + NADPH + H(+) [RHEA:19541]

Sub-pathway: L-proline from L-glutamate 5-semialdehyde
Step 1 of 1: pyrroline-5-carboxylate reductase (EC 1.5.1.2). Genes: proC (Psch_02843, A0A4Y7RAH6)
  L-proline + NAD(+) = (S)-1-pyrroline-5-carboxylate + NADH + 2 H(+) [RHEA:14105]
  L-proline + NADP(+) = (S)-1-pyrroline-5-carboxylate + NADPH + 2 H(+) [RHEA:14109]
